Fatty acid biosynthesis in Criibacterium bergeronii
Subsystem of 1871336.13 (emmamglass/ProbioticsAndWomensHealth), a genome-scale metabolic model of Criibacterium bergeronii. It holds 7 reactions and 1 gene.
The model file names no subsystems; reactions are grouped by the subsystem or pathway that their identifiers have in BiGG, VMH, KEGG or MetaCyc, so a group may be only a fragment of its pathway.
Gene identifiers with a prefix, such as cce:Ccel_2089, appear to be sequence matches in KEGG and can belong to other species.

1. (3R)-3-Hydroxypalmitoyl-[acyl-carrier-protein]:NADP+ oxidoreductase, EC 1.1.1.100, 2.3.1.85, 2.3.1.86
   R-3-hydroxypalmitoyl-acyl-carrierprotein- + NADP + 2 H+ ⇌ 3-oxohexadecanoyl-acp + NADPH  (cytosol)
   Genes: cce:Ccel_2089

2. 3-Oxo-Dodecanoyl-[Acyl-Carrier Protein] Reductase, EC 1.1.1.100, 2.3.1.85, 2.3.1.86
   D-3-Hydroxydodecanoyl-[acp] + NADP ⇌ 3-oxododecanoyl-acp + NADPH  (cytosol)
   Genes: cce:Ccel_2089

3. (3R)-3-Hydroxydecanoyl-[acyl-carrier-protein]:NADP+ oxidoreductase, EC 1.1.1.100, 2.3.1.85, 2.3.1.86
   (R)-3-Hydroxydecanoyl-[acyl-carrier protein] + NADP ⇌ 3-oxodecanoyl-acp + NADPH + H+  (cytosol)
   Genes: cce:Ccel_2089

4. (3R)-3-Hydroxybutanoyl-[acyl-carrier protein]:NADP+ oxidoreductase, EC 1.1.1.100, 2.3.1.85, 2.3.1.86
   (R)-3-Hydroxybutanoyl-[acyl-carrier protein] + NADP ⇌ Acetoacetyl-ACP + NADPH  (cytosol)
   Genes: cce:Ccel_2089

5. 3-Oxo-Meristoyl-[Acyl-Carrier Protein] Reductase, EC 1.1.1.100, 2.3.1.85, 2.3.1.86
   HMA + NADP ⇌ 3-oxotetradecanoyl-acp + NADPH  (cytosol)
   Genes: cce:Ccel_2089

6. (3R)-3-Hydroxyoctanoyl-[acyl-carrier-protein]:NADP+ oxidoreductase, EC 1.1.1.100, 2.3.1.85, 2.3.1.86
   (R)-3-Hydroxyoctanoyl-[acyl-carrier protein] + NADP ⇌ 3-oxooctanoyl-acp + NADPH + H+  (cytosol)
   Genes: cce:Ccel_2089

7. 3-Hydroxyhexanoyl-[Acyl-Carrier Protein] Reductase, EC 1.1.1.100, 2.3.1.85, 2.3.1.86
   D-3-Hydroxyhexanoyl-[acp] + NADP ⇌ 3-Oxohexanoyl-[acp] + NADPH  (cytosol)
   Genes: cce:Ccel_2089